# Phytohormone action > strigolactone > biosynthesis > carotenoid cleavage dioxygenase (CCD8)

Organism: Beta vulgaris
Source: MapMan bin assignment (PLAZA 5.0)

Genes assigned to this bin (1):
- EL10Ac2g04019

Identifier: 11.9.1.3
Parent bin: Phytohormone action > strigolactone > biosynthesis
